GMP biosynthesis via salvage pathway in Pseudoalteromonas ruthenica

Class: Purine metabolism. Proteins placed by automatic annotation (unreviewed entries).

Member: inosine kinase (EC 2.7.1.73). Genes: gsk (TW72_14570, A0A0F4PPK7)
  inosine + ATP = IMP + ADP + H(+) [RHEA:21140]
  guanosine + ATP = GMP + ADP + H(+) [RHEA:27710]
